Fatty acid degradation - Sulfitobacter albidus
KEGG pathway sual00071
Organism: Sulfitobacter albidus (Prokaryotes > Bacteria > Alphaproteobacteria > Sulfitobacter)
The steps and any description are KEGG's general ones. This genome's genes are matched to them by orthology.
Class: Metabolism > Lipid metabolism

## beta-Oxidation (module M00087, complete in this genome)
1) Palmitoyl-CoA => trans-Hexadec-2-enoyl-CoA. Palmitoyl-CoA + FAD <=> trans-Hexadec-2-enoyl-CoA + FADH2 (R01279, EC 1.3.8.7, 1.3.8.8). Catalysed by acyl-CoA dehydrogenase: KDD17_13825, KDD17_17815; long-chain-acyl-CoA dehydrogenase: KDD17_10810.
2) trans-Hexadec-2-enoyl-CoA <=> (S)-3-Hydroxyhexadecanoyl-CoA. (S)-3-Hydroxyhexadecanoyl-CoA <=> trans-Hexadec-2-enoyl-CoA + H2O (R04738, EC 4.2.1.17). Catalysed by 3-hydroxyacyl-CoA dehydrogenase / enoyl-CoA hydratase / 3-hydroxybutyryl-CoA epimerase: KDD17_10840.
3) (S)-3-Hydroxyhexadecanoyl-CoA <=> 3-Oxopalmitoyl-CoA. (S)-3-Hydroxyhexadecanoyl-CoA + NAD+ <=> 3-Oxopalmitoyl-CoA + NADH + H+ (R04737, EC 1.1.1.35). Catalysed by 3-hydroxyacyl-CoA dehydrogenase / enoyl-CoA hydratase / 3-hydroxybutyryl-CoA epimerase: KDD17_10840; 3-hydroxyacyl-CoA dehydrogenase: KDD17_01065, KDD17_17825.
4) 3-Oxopalmitoyl-CoA <=> Tetradecanoyl-CoA + Acetyl-CoA. Tetradecanoyl-CoA + Acetyl-CoA <=> CoA + 3-Oxopalmitoyl-CoA (R03991, EC 2.3.1.16). Catalysed by acetyl-CoA acyltransferase: KDD17_17720.
5) Tetradecanoyl-CoA => trans-Tetradec-2-enoyl-CoA. Tetradecanoyl-CoA + FAD <=> trans-Tetradec-2-enoyl-CoA + FADH2 (R03990, EC 1.3.8.7, 1.3.8.8). Catalysed by acyl-CoA dehydrogenase: KDD17_13825, KDD17_17815; long-chain-acyl-CoA dehydrogenase: KDD17_10810.
6) trans-Tetradec-2-enoyl-CoA <=> (S)-3-Hydroxytetradecanoyl-CoA. (S)-3-Hydroxytetradecanoyl-CoA <=> trans-Tetradec-2-enoyl-CoA + H2O (R04740, EC 4.2.1.17). Catalysed by 3-hydroxyacyl-CoA dehydrogenase / enoyl-CoA hydratase / 3-hydroxybutyryl-CoA epimerase: KDD17_10840.
7) (S)-3-Hydroxytetradecanoyl-CoA <=> 3-Oxotetradecanoyl-CoA. (S)-3-Hydroxytetradecanoyl-CoA + NAD+ <=> 3-Oxotetradecanoyl-CoA + NADH (R04739, EC 1.1.1.35). Catalysed by 3-hydroxyacyl-CoA dehydrogenase / enoyl-CoA hydratase / 3-hydroxybutyryl-CoA epimerase: KDD17_10840; 3-hydroxyacyl-CoA dehydrogenase: KDD17_01065, KDD17_17825.
8) 3-Oxotetradecanoyl-CoA <=> Lauroyl-CoA + Acetyl-CoA. Lauroyl-CoA + Acetyl-CoA <=> CoA + 3-Oxotetradecanoyl-CoA (R03858, EC 2.3.1.16). Catalysed by acetyl-CoA acyltransferase: KDD17_17720.
9) Lauroyl-CoA => 2-trans-Dodecenoyl-CoA. Lauroyl-CoA + FAD <=> 2-trans-Dodecenoyl-CoA + FADH2 (R03857, EC 1.3.8.7, 1.3.8.8). Catalysed by acyl-CoA dehydrogenase: KDD17_13825, KDD17_17815; long-chain-acyl-CoA dehydrogenase: KDD17_10810.
10) 2-trans-Dodecenoyl-CoA <=> (S)-3-Hydroxydodecanoyl-CoA. (S)-3-Hydroxydodecanoyl-CoA <=> 2-trans-Dodecenoyl-CoA + H2O (R04170, EC 4.2.1.17). Catalysed by 3-hydroxyacyl-CoA dehydrogenase / enoyl-CoA hydratase / 3-hydroxybutyryl-CoA epimerase: KDD17_10840.
11) (S)-3-Hydroxydodecanoyl-CoA <=> 3-Oxododecanoyl-CoA. (S)-3-Hydroxydodecanoyl-CoA + NAD+ <=> 3-Oxododecanoyl-CoA + NADH + H+ (R04741, EC 1.1.1.35). Catalysed by 3-hydroxyacyl-CoA dehydrogenase / enoyl-CoA hydratase / 3-hydroxybutyryl-CoA epimerase: KDD17_10840; 3-hydroxyacyl-CoA dehydrogenase: KDD17_01065, KDD17_17825.
12) 3-Oxododecanoyl-CoA <=> Decanoyl-CoA + Acetyl-CoA. Decanoyl-CoA + Acetyl-CoA <=> CoA + 3-Oxododecanoyl-CoA (R04742, EC 2.3.1.16). Catalysed by acetyl-CoA acyltransferase: KDD17_17720.
13) Decanoyl-CoA => trans-Dec-2-enoyl-CoA. Decanoyl-CoA + FAD <=> trans-Dec-2-enoyl-CoA + FADH2 (R04754, EC 1.3.8.7, 1.3.8.8). Catalysed by acyl-CoA dehydrogenase: KDD17_13825, KDD17_17815; long-chain-acyl-CoA dehydrogenase: KDD17_10810.
14) trans-Dec-2-enoyl-CoA <=> (S)-Hydroxydecanoyl-CoA. (S)-Hydroxydecanoyl-CoA <=> trans-Dec-2-enoyl-CoA + H2O (R04744, EC 4.2.1.17). Catalysed by 3-hydroxyacyl-CoA dehydrogenase / enoyl-CoA hydratase / 3-hydroxybutyryl-CoA epimerase: KDD17_10840.
15) (S)-Hydroxydecanoyl-CoA <=> 3-Oxodecanoyl-CoA. (S)-Hydroxydecanoyl-CoA + NAD+ <=> 3-Oxodecanoyl-CoA + NADH + H+ (R04743, EC 1.1.1.35). Catalysed by 3-hydroxyacyl-CoA dehydrogenase: KDD17_01065, KDD17_17825.
16) 3-Oxodecanoyl-CoA <=> Octanoyl-CoA + Acetyl-CoA. Octanoyl-CoA + Acetyl-CoA <=> CoA + 3-Oxodecanoyl-CoA (R03778, EC 2.3.1.16). Catalysed by acetyl-CoA acyltransferase: KDD17_17720.
17) Octanoyl-CoA => trans-Oct-2-enoyl-CoA. Octanoyl-CoA + FAD <=> trans-Oct-2-enoyl-CoA + FADH2 (R03777, EC 1.3.8.7, 1.3.8.8). Catalysed by acyl-CoA dehydrogenase: KDD17_13825, KDD17_17815; long-chain-acyl-CoA dehydrogenase: KDD17_10810.
18) trans-Oct-2-enoyl-CoA <=> (S)-3-Hydroxyoctanoyl-CoA. (S)-3-Hydroxyoctanoyl-CoA <=> trans-Oct-2-enoyl-CoA + H2O (R04746, EC 4.2.1.17). Catalysed by 3-hydroxyacyl-CoA dehydrogenase / enoyl-CoA hydratase / 3-hydroxybutyryl-CoA epimerase: KDD17_10840.
19) (S)-3-Hydroxyoctanoyl-CoA <=> 3-Oxooctanoyl-CoA. (S)-3-Hydroxyoctanoyl-CoA + NAD+ <=> 3-Oxooctanoyl-CoA + NADH + H+ (R04745, EC 1.1.1.35). Catalysed by 3-hydroxyacyl-CoA dehydrogenase / enoyl-CoA hydratase / 3-hydroxybutyryl-CoA epimerase: KDD17_10840; 3-hydroxyacyl-CoA dehydrogenase: KDD17_01065, KDD17_17825.
20) 3-Oxooctanoyl-CoA <=> Hexanoyl-CoA + Acetyl-CoA. Hexanoyl-CoA + Acetyl-CoA <=> CoA + 3-Oxooctanoyl-CoA (R04747, EC 2.3.1.16). Catalysed by acetyl-CoA acyltransferase: KDD17_17720.
21) Hexanoyl-CoA => trans-Hex-2-enoyl-CoA. Hexanoyl-CoA + FAD <=> trans-Hex-2-enoyl-CoA + FADH2 (R04751, EC 1.3.8.7, 1.3.8.8). Catalysed by acyl-CoA dehydrogenase: KDD17_13825, KDD17_17815; long-chain-acyl-CoA dehydrogenase: KDD17_10810.
22) trans-Hex-2-enoyl-CoA <=> (S)-Hydroxyhexanoyl-CoA. (S)-Hydroxyhexanoyl-CoA <=> trans-Hex-2-enoyl-CoA + H2O (R04749, EC 4.2.1.17). Catalysed by 3-hydroxyacyl-CoA dehydrogenase / enoyl-CoA hydratase / 3-hydroxybutyryl-CoA epimerase: KDD17_10840.
23) (S)-Hydroxyhexanoyl-CoA <=> 3-Oxohexanoyl-CoA. (S)-Hydroxyhexanoyl-CoA + NAD+ <=> 3-Oxohexanoyl-CoA + NADH + H+ (R04748, EC 1.1.1.35). Catalysed by 3-hydroxyacyl-CoA dehydrogenase / enoyl-CoA hydratase / 3-hydroxybutyryl-CoA epimerase: KDD17_10840; 3-hydroxyacyl-CoA dehydrogenase: KDD17_01065, KDD17_17825.
24) 3-Oxohexanoyl-CoA <=> Butanoyl-CoA + Acetyl-CoA. Acetyl-CoA + Butanoyl-CoA <=> CoA + 3-Oxohexanoyl-CoA (R01177, EC 2.3.1.16, 2.3.1.9). Catalysed by acetyl-CoA C-acetyltransferase: KDD17_11355, KDD17_12965, KDD17_15220, KDD17_16680, KDD17_17720.
25) Butanoyl-CoA => Crotonoyl-CoA. Butanoyl-CoA + FAD <=> FADH2 + Crotonoyl-CoA (R01175, EC 1.3.8.7). Catalysed by acyl-CoA dehydrogenase: KDD17_13825, KDD17_17815.
26) Crotonoyl-CoA <=> (S)-3-Hydroxybutanoyl-CoA. (S)-3-Hydroxybutanoyl-CoA <=> Crotonoyl-CoA + H2O (R03026, EC 4.2.1.17). Catalysed by 3-hydroxyacyl-CoA dehydrogenase / enoyl-CoA hydratase / 3-hydroxybutyryl-CoA epimerase: KDD17_10840.
27) (S)-3-Hydroxybutanoyl-CoA <=> Acetoacetyl-CoA. (S)-3-Hydroxybutanoyl-CoA + NAD+ <=> Acetoacetyl-CoA + NADH + H+ (R01975, EC 1.1.1.35). Catalysed by 3-hydroxyacyl-CoA dehydrogenase / enoyl-CoA hydratase / 3-hydroxybutyryl-CoA epimerase: KDD17_10840; 3-hydroxyacyl-CoA dehydrogenase: KDD17_01065, KDD17_17825.
28) Acetoacetyl-CoA <=> Acetyl-CoA. 2 Acetyl-CoA <=> CoA + Acetoacetyl-CoA (R00238, EC 2.3.1.16, 2.3.1.9). Catalysed by acetyl-CoA C-acetyltransferase: KDD17_11355, KDD17_12965, KDD17_15220, KDD17_16680, KDD17_17720.

## Further reactions
Hexadecanoic acid <=> Palmitoyl-CoA. ATP + Hexadecanoic acid + CoA <=> AMP + Palmitoyl-CoA + Diphosphate (R01280, EC 6.2.1.3). Catalysed by long-chain-fatty-acid---CoA ligase: KDD17_00160, KDD17_05055.
(S)-3-Hydroxybutanoyl-CoA <=> (R)-3-Hydroxybutanoyl-CoA (R03276, EC 5.1.2.3). Catalysed by 3-hydroxyacyl-CoA dehydrogenase / enoyl-CoA hydratase / 3-hydroxybutyryl-CoA epimerase: KDD17_10840.
Glutaryl-CoA => Crotonoyl-CoA. Glutaryl-CoA + FAD <=> FADH2 + Crotonoyl-CoA + CO2 (R02487, EC 1.3.8.6). Catalysed by glutaryl-CoA dehydrogenase: KDD17_10720.
Aldehyde <=> Fatty acid. Aldehyde + NAD+ + H2O <=> Fatty acid + NADH + H+ (R00631, EC 1.2.1.3). Catalysed by aldehyde dehydrogenase (NAD+): KDD17_00010, KDD17_02760, KDD17_04265.
Fatty acid => omega-Hydroxy fatty acid. Fatty acid + Oxygen + 2 Reduced rubredoxin + 2 H+ <=> omega-Hydroxy fatty acid + 2 Oxidized rubredoxin + H2O (R01347, EC 1.14.15.3). Catalysed by alkane 1-monooxygenase: KDD17_16470.
Reduced rubredoxin + Alkane => Primary alcohol + Oxidized rubredoxin. Alkane + 2 Reduced rubredoxin + Oxygen + 2 H+ <=> 2 Oxidized rubredoxin + Primary alcohol + H2O (R02281, EC 1.14.15.3). Catalysed by alkane 1-monooxygenase: KDD17_16470.

## Modules complete in this genome
beta-Oxidation, acyl-CoA synthesis (M00086)
beta-Oxidation (M00087)
